MapMan bin: Protein biosynthesis > cytosolic ribosome > large subunit (LSU) > LSU proteome component > RPL4 component
Species: Ostreococcus lucimarinus
Database: MapMan bin assignment (Mercator4 X4, Ensembl Plants 39)
Identifier: 17.1.1.1.2
Parent bin: Protein biosynthesis > cytosolic ribosome > large subunit (LSU) > LSU proteome component

Genes assigned to this bin (1):
- OSTLU_13310 (hypothetical protein)
